Siroheme biosynthesis in Microvirga tunisiensis

Class: Porphyrin-containing compound metabolism. Proteins placed by automatic annotation (unreviewed entries).

Sub-pathway: sirohydrochlorin from precorrin-2
Step 1 of 1: precorrin-2 dehydrogenase (EC 1.3.1.76). Genes: cobA (FS320_01965, A0A5N7MB81), cobA (FS320_11800, A0A5N7MGR4), cobA (FS320_21240, A0A5N7MMG2), cobA (FS320_25660, A0A5N7MNG0)
  precorrin-2 + NAD(+) = sirohydrochlorin + NADH + 2 H(+) [RHEA:15613]

Not placed at a step:
Other members. Genes: cobA (FS320_13215, A0A5N7MGJ3)
